# Cell cycle organisation > organelle division > plastid division > FtsZ prokaryotic-tubulin filaments

Organism: Hordeum vulgare
Source: MapMan bin assignment (PLAZA 5.0)

Cell cycle organisation > organelle division > plastid division > FtsZ prokaryotic-tubulin filaments > component FtsZ1 (1):
Horvu_MOREX_2H01G674900

Cell cycle organisation > organelle division > plastid division > FtsZ prokaryotic-tubulin filaments > component FtsZ2 (2):
- Horvu_MOREX_1H01G473700
- Horvu_MOREX_2H01G437000

Identifier: 13.6.1.1
Parent bin: Cell cycle organisation > organelle division > plastid division
Child terms with annotated genes: Cell cycle organisation > organelle division > plastid division > FtsZ prokaryotic-tubulin filaments > component FtsZ1 (1); Cell cycle organisation > organelle division > plastid division > FtsZ prokaryotic-tubulin filaments > component FtsZ2 (2)
